# Arginine and proline metabolism - Salvelinus fontinalis (brook trout)
KEGG pathway sfon00330
Organism: Salvelinus fontinalis (brook trout) (Eukaryotes > Animals > Fishes > other Teleostei)
Derived from the reference map by orthology, which does not show that the pathway is active here.
Class: Metabolism > Amino acid metabolism

[Proline metabolism (module M00972, complete in this genome)]
1. L-Ornithine <=> L-Glutamate 5-semialdehyde. L-Ornithine + 2-Oxoglutarate <=> L-Glutamate 5-semialdehyde + L-Glutamate (R00667, EC 2.6.1.13). Catalysed by ornithine--oxo-acid transaminase: oat (129865411).
2. L-Glutamate 5-semialdehyde <=> (S)-1-Pyrroline-5-carboxylate. L-Glutamate 5-semialdehyde <=> (S)-1-Pyrroline-5-carboxylate + H2O (R03314). Non-enzymatic.
3. (S)-1-Pyrroline-5-carboxylate <=> L-Proline. L-Proline + NAD+ <=> (S)-1-Pyrroline-5-carboxylate + NADH + H+ (R01248, EC 1.5.1.2). Catalysed by pyrroline-5-carboxylate reductase: pycr1a (129833755), 129844337, 129844341, pycr3 (129869548). Alternatively: L-Proline + NADP+ <=> (S)-1-Pyrroline-5-carboxylate + NADPH + H+ (R01251, EC 1.5.1.2). Catalysed by pyrroline-5-carboxylate reductase: pycr1a, 129844337, 129844341, pycr3.
4. L-Proline => (S)-1-Pyrroline-5-carboxylate. L-Proline + Quinone <=> (S)-1-Pyrroline-5-carboxylate + Hydroquinone (R01253, EC 1.5.5.2). Catalysed by proline dehydrogenase: 129814397, 129818632, prodhb (129853874).

[Creatine pathway (module M00047, complete in this genome)]
1. L-Arginine <=> Guanidinoacetate. L-Arginine + Glycine <=> L-Ornithine + Guanidinoacetate (R00565, EC 2.1.4.1). Catalysed by glycine amidinotransferase: gatm (129834909).
2. Guanidinoacetate => Creatine. S-Adenosyl-L-methionine + Guanidinoacetate <=> S-Adenosyl-L-homocysteine + Creatine (R01883, EC 2.1.1.2). Catalysed by guanidinoacetate N-methyltransferase: 129810923, gamt (129867343).
3. Creatine => Phosphocreatine. ATP + Creatine <=> ADP + Phosphocreatine (R01881, EC 2.7.3.2). Catalysed by creatine kinase: ckba (129811771), 129812985, 129813637, 129817745, 129818721, 129824890, 129854946, 129862795; creatine kinase M-type: 129819731, 129822056, 129832211, zgc:172076 (129839613), 129868075.
4. Phosphocreatine => Creatinine. Phosphocreatine <=> Creatinine + Orthophosphate (R07420). Non-enzymatic.

[Proline biosynthesis, glutamate => proline (module M00015, complete in this genome)]
1. L-Glutamate => L-Glutamyl 5-phosphate. ATP + L-Glutamate <=> ADP + L-Glutamyl 5-phosphate (R00239, EC 2.7.2.11). Catalysed by delta-1-pyrroline-5-carboxylate synthetase: 129829203, 129854027.
2. L-Glutamyl 5-phosphate => L-Glutamate 5-semialdehyde. L-Glutamate 5-semialdehyde + Orthophosphate + NADP+ <=> L-Glutamyl 5-phosphate + NADPH + H+ (R03313, EC 1.2.1.41). Catalysed by delta-1-pyrroline-5-carboxylate synthetase: 129829203, 129854027.
3. L-Glutamate 5-semialdehyde <=> (S)-1-Pyrroline-5-carboxylate. L-Glutamate 5-semialdehyde <=> (S)-1-Pyrroline-5-carboxylate + H2O (R03314). Non-enzymatic.
4. (S)-1-Pyrroline-5-carboxylate <=> L-Proline. Reaction R01251 (pycr1a, 129844337, 129844341, pycr3), as in step 3 of module M00972.

[Polyamine biosynthesis, arginine => ornithine => putrescine (module M00134, complete in this genome)]
1. L-Arginine => L-Ornithine. L-Arginine + H2O <=> L-Ornithine + Urea (R00551, EC 3.5.3.1). Catalysed by arginase: 129811276, arg2 (129813281), 129829169, 129833978.
2. L-Ornithine => Putrescine. L-Ornithine <=> Putrescine + CO2 (R00670, EC 4.1.1.17). Catalysed by ornithine decarboxylase: 129811810, 129813023.

[GABA biosynthesis, eukaryotes, putrescine => GABA (module M00135, complete in this genome)]
1. Putrescine => N-Acetylputrescine. Reaction R01156. No gene is listed for this step.
2. N-Acetylputrescine => N4-Acetylaminobutanal. N-Acetylputrescine + H2O + Oxygen <=> N4-Acetylaminobutanal + Ammonia + Hydrogen peroxide (R04025, EC 1.4.3.4). Catalysed by monoamine oxidase: maoa (129816132), si:ch211-127i16.2 (129818255), 129820871.
3. N4-Acetylaminobutanal => 4-Acetamidobutanoate. N4-Acetylaminobutanal + NAD+ + H2O <=> 4-Acetamidobutanoate + NADH + H+ (R05050, EC 1.2.1.3). Catalysed by aldehyde dehydrogenase (NAD+): 129822398, 129822399, aldh16a1 (129823531), 129827587, 129831638, 129837367, 129857315, aldh3a2b (129868800); aldehyde dehydrogenase family 9 member A1: aldh9a1a.1 (129810786), aldh9a1b (129813815); aldehyde dehydrogenase family 7 member A1: aldh7a1 (129818983).
4. 4-Acetamidobutanoate => 4-Aminobutanoate. Reaction R01987. No gene is listed for this step.

[Polyamine biosynthesis, arginine => agmatine => putrescine => spermidine (module M00133, partly present)]
1. L-Arginine => Agmatine. Reaction R00566. No gene is listed for this step.
2. Agmatine => Putrescine. Reaction R01157. No gene is listed for this step.
3. New starting compound: S-Adenosyl-L-methionine => S-Adenosylmethioninamine. S-Adenosyl-L-methionine + H+ <=> S-Adenosylmethioninamine + CO2 (R00178, EC 4.1.1.50). Catalysed by S-adenosylmethionine decarboxylase: 129817546, 129825013.
4. S-Adenosylmethioninamine + Putrescine => Spermidine. S-Adenosylmethioninamine + Putrescine <=> 5'-Methylthioadenosine + Spermidine (R01920, EC 2.5.1.16). Catalysed by spermidine synthase: srm (129830113).

[Further reactions]
- L-Glutamate 5-semialdehyde => L-Glutamate. L-Glutamate 5-semialdehyde + NADP+ + H2O <=> L-Glutamate + NADPH + H+ (R13148, EC 1.2.1.88). Catalysed by 1-pyrroline-5-carboxylate dehydrogenase: 129815181, aldh4a1 (129849785).
- L-Arginine => N(omega)-Hydroxyarginine. L-Arginine + Oxygen + NADPH + H+ <=> N(omega)-Hydroxyarginine + NADP+ + H2O (R00558, EC 1.14.13.39). Catalysed by nitric-oxide synthase, brain: 129826662, nos1 (129853887); nitric-oxide synthase, inducible: 129822533, nos2b (129831846).
- N(omega)-Hydroxyarginine => Nitric oxide. NADPH + 2 N(omega)-Hydroxyarginine + 2 Oxygen + H+ <=> NADP+ + 2 Nitric oxide + 2 L-Citrulline + 2 H2O (R00111, EC 1.14.13.39). Catalysed by nitric-oxide synthase, brain: 129826662, nos1; nitric-oxide synthase, inducible: 129822533, nos2b.
- 4-Guanidinobutanoate <=> 4-Aminobutanoate. 4-Guanidinobutanoate + H2O <=> 4-Aminobutanoate + Urea (R01990, EC 3.5.3.7). Catalysed by taurocyamine/4-guanidinobutanoate/3-guanidinopropanoate hydrolase: agmat (129829805).
- 4-Aminobutanoate => 4-Guanidinobutanoate. L-Arginine + 4-Aminobutanoate <=> L-Ornithine + 4-Guanidinobutanoate (R01989, EC 2.1.4.1). Catalysed by glycine amidinotransferase: gatm.
- 4-Aminobutanoate <=> Homocarnosine. ATP + L-Histidine + 4-Aminobutanoate <=> ADP + Orthophosphate + Homocarnosine (R01991, EC 6.3.2.11). Catalysed by carnosine synthase: 129827794.
- 4-Aminobutanoate => Homocarnosine. Homocarnosine + H2O <=> 4-Aminobutanoate + L-Histidine (R01992, EC 3.4.13.18, 3.4.13.20). Catalysed by beta-Ala-His dipeptidase: 129857358; cytosolic nonspecific dipeptidase: 129819954, 129831132.
- Putrescine => 4-Aminobutyraldehyde. Putrescine + Oxygen + H2O <=> 4-Aminobutyraldehyde + Ammonia + Hydrogen peroxide (R01151, EC 1.4.3.22). Catalysed by diamine oxidase: 129823371, aoc1 (129859253).
- 4-Aminobutyraldehyde => 4-Aminobutanoate. 4-Aminobutyraldehyde + NADP+ + H2O <=> 4-Aminobutanoate + NADPH + H+ (R01986, EC 1.2.1.3). Catalysed by aldehyde dehydrogenase (NAD+): 129822398, 129822399, aldh16a1, 129827587, 129831638, 129837367, 129857315, aldh3a2b; aldehyde dehydrogenase family 9 member A1: aldh9a1a.1, aldh9a1b; aldehyde dehydrogenase family 7 member A1: aldh7a1.
- 4-Aminobutyraldehyde => 4-Aminobutanoate. 4-Aminobutyraldehyde + NAD+ + H2O <=> 4-Aminobutanoate + NADH + H+ (R02549, EC 1.2.1.3). Catalysed by aldehyde dehydrogenase (NAD+): 129822398, 129822399, aldh16a1, 129827587, 129831638, 129837367, 129857315, aldh3a2b; aldehyde dehydrogenase family 9 member A1: aldh9a1a.1, aldh9a1b; aldehyde dehydrogenase family 7 member A1: aldh7a1.
- Putrescine => N-Acetylputrescine. Acetyl-CoA + Putrescine <=> CoA + N-Acetylputrescine (R01154, EC 2.3.1.57). Catalysed by diamine N-acetyltransferase: 129823188, 129859065, 129859066, 129859068, sat2b (129862915), 129863391, sat2a.1 (129865698), sat1a.2 (129869013).
- S-Adenosylmethioninamine + Spermidine => Spermine. S-Adenosylmethioninamine + Spermidine <=> 5'-Methylthioadenosine + Spermine (R02869, EC 2.5.1.22). Catalysed by spermine synthase: 129863414, sms (129868986).
- Spermine => Spermidine. Spermine + Oxygen + H2O <=> Spermidine + 3-Aminopropanal + Hydrogen peroxide (R09076, EC 1.5.3.16). Catalysed by spermine oxidase: 129841376, smox (129855800).
- L-Glutamate 5-semialdehyde => L-Glutamate. L-Glutamate 5-semialdehyde + NAD+ + H2O <=> L-Glutamate + NADH + H+ (R00245, EC 1.2.1.88). Catalysed by 1-pyrroline-5-carboxylate dehydrogenase: 129815181, aldh4a1.
- (S)-1-Pyrroline-5-carboxylate => L-Glutamate. (S)-1-Pyrroline-5-carboxylate + NAD+ + 2 H2O <=> L-Glutamate + NADH + H+ (R00707, EC 1.2.1.88). Catalysed by 1-pyrroline-5-carboxylate dehydrogenase: 129815181, aldh4a1.
- L-Proline => Hydroxyproline. L-Proline + 2-Oxoglutarate + Oxygen <=> Hydroxyproline + Succinate + CO2 (R01252, EC 1.14.11.2). Catalysed by prolyl 4-hydroxylase: 129820993, p4ha3 (129822581), 129829168, 129832015, 129833808, 129836411, 129857927, 129868206.
- Hydroxyproline => L-1-Pyrroline-3-hydroxy-5-carboxylate. Hydroxyproline + Quinone <=> L-1-Pyrroline-3-hydroxy-5-carboxylate + Hydroquinone (R03295, EC 1.5.5.3). Catalysed by hydroxyproline dehydrogenase: prodh2 (129860396).
- L-1-Pyrroline-3-hydroxy-5-carboxylate => Hydroxyproline. Hydroxyproline + NAD+ <=> L-1-Pyrroline-3-hydroxy-5-carboxylate + NADH + H+ (R03291, EC 1.5.1.2). Catalysed by pyrroline-5-carboxylate reductase: pycr1a, 129844337, 129844341, pycr3.
- L-1-Pyrroline-3-hydroxy-5-carboxylate => Hydroxyproline. Hydroxyproline + NADP+ <=> L-1-Pyrroline-3-hydroxy-5-carboxylate + NADPH + H+ (R03293, EC 1.5.1.2). Catalysed by pyrroline-5-carboxylate reductase: pycr1a, 129844337, 129844341, pycr3.
- L-4-Hydroxyglutamate semialdehyde => L-erythro-4-Hydroxyglutamate. L-erythro-4-Hydroxyglutamate + NADH + H+ <=> L-4-Hydroxyglutamate semialdehyde + NAD+ + H2O (R05051, EC 1.2.1.88). Catalysed by 1-pyrroline-5-carboxylate dehydrogenase: 129815181, aldh4a1.
- L-erythro-4-Hydroxyglutamate => (4R)-4-Hydroxy-2-oxoglutarate. L-erythro-4-Hydroxyglutamate + 2-Oxoglutarate <=> (4R)-4-Hydroxy-2-oxoglutarate + L-Glutamate (R05052, EC 2.6.1.1). Catalysed by aspartate aminotransferase, cytoplasmic: got1l1 (129826313), 129828735, 129844117, 129851332, 129859794; aspartate aminotransferase, mitochondrial: 129834498, 129854215, got2a (129862493), 129867080.
- (4R)-4-Hydroxy-2-oxoglutarate => Glyoxylate + Pyruvate. (4R)-4-Hydroxy-2-oxoglutarate <=> Pyruvate + Glyoxylate (R00471, EC 4.1.3.16). Catalysed by 4-hydroxy-2-oxoglutarate aldolase: hoga1 (129843030).
- L-1-Pyrroline-3-hydroxy-5-carboxylate => L-erythro-4-Hydroxyglutamate. L-1-Pyrroline-3-hydroxy-5-carboxylate + NAD+ + 2 H2O <=> L-erythro-4-Hydroxyglutamate + NADH + H+ (R04444, EC 1.2.1.88). Catalysed by 1-pyrroline-5-carboxylate dehydrogenase: 129815181, aldh4a1.
- L-1-Pyrroline-3-hydroxy-5-carboxylate => L-erythro-4-Hydroxyglutamate. L-1-Pyrroline-3-hydroxy-5-carboxylate + NADP+ + 2 H2O <=> L-erythro-4-Hydroxyglutamate + NADPH + H+ (R04445, EC 1.2.1.88). Catalysed by 1-pyrroline-5-carboxylate dehydrogenase: 129815181, aldh4a1.
- D-Proline => 1-Pyrroline-2-carboxylate. D-Proline + Oxygen <=> 1-Pyrroline-2-carboxylate + Hydrogen peroxide (R02894, EC 1.4.3.3). Catalysed by D-amino-acid oxidase: 129826409.
- Peptide => L-Proline. Peptide + H2O <=> L-Proline + Peptide (R00135, EC 3.4.11.5). Catalysed by cytosol aminopeptidase: 129842035, 129842037.
- trans-3-Hydroxy-L-proline => 1-Pyrroline-2-carboxylate. trans-3-Hydroxy-L-proline <=> 1-Pyrroline-2-carboxylate + H2O (R04374, EC 4.2.1.77). Catalysed by trans-L-3-hydroxyproline dehydratase: 129817360.

[Modules complete in this genome]
- Polyamine biosynthesis, arginine => ornithine => putrescine (M00134)
- GABA biosynthesis, eukaryotes, putrescine => GABA (M00135)
- Creatine pathway (M00047)
- Proline biosynthesis, glutamate => proline (M00015)
- Proline degradation, proline => glutamate (M00970)
- Proline metabolism (M00972)
